# Cellular respiration > oxidative phosphorylation > NADH dehydrogenase complex > non-core modules > component P2

Organism: Davidia involucrata
Source: MapMan bin assignment (PLAZA 5.0)

Genes assigned to this bin (2):
- Dinv22836
- Dinv42546

Identifier: 2.4.1.4.9
Parent bin: Cellular respiration > oxidative phosphorylation > NADH dehydrogenase complex > non-core modules
